Pathway: Glycosphingolipid biosynthesis - lacto and neolacto series - Bradysia coprophila
KEGG pathway bcoo00601
Organism: Bradysia coprophila (Eukaryotes > Animals > Insects > Diptera)
The steps and any description are KEGG's general ones. This genome's genes are matched to them by orthology.
Class: Metabolism > Glycan biosynthesis and metabolism

[Reactions]
* Lc3Cer => Lc4Cer. UDP-D-galactose + Lc3Cer <=> UDP + Lc4Cer (R06006, EC 2.4.1.86). Catalysed by beta-1,3-galactosyltransferase 5: 119077399.
* Paragloboside => IV4Gala-nLc4-Cer. UDP-D-galactose + Paragloboside <=> UDP + IV4Gala-nLc4-Cer (R11375, EC 2.4.1.228). Catalysed by lactosylceramide 4-alpha-galactosyltransferase: 119076100, 119077115, alpha4GT1 (119077116), 119080471, 119080500.
